Succinyl-CoA degradation in Neogale vison

Class: Ketone metabolism. Proteins placed by automatic annotation (unreviewed entries).

Sub-pathway: acetoacetyl-CoA from succinyl-CoA
Step 1 of 1: 3-oxoacid CoA-transferase (EC 2.8.3.5). Genes: SCOT1 (U6CRK4)
  a 3-oxo acid + succinyl-CoA = a 3-oxoacyl-CoA + succinate [RHEA:24564]
  acetoacetate + succinyl-CoA = acetoacetyl-CoA + succinate [RHEA:25480]

Not placed at a step:
Other members. Genes: OXCT1 (A0A8C7EIA3)
